A KEGG organism pathway
Organism: Burkholderia pyrrocinia (Prokaryotes > Bacteria > Betaproteobacteria > Burkholderia)
The steps and any description are KEGG's general ones. This genome's genes are matched to them by orthology.

[Reactions]
- 2-Chloromaleylacetate => 2-Maleylacetate. 2-Chloromaleylacetate + NADH <=> 2-Maleylacetate + NAD+ + Cl- (R05355, EC 1.3.1.32). Catalysed by maleylacetate reductase: ABD05_19350.
- Benzene-1,2,4-triol => 2-Maleylacetate. Benzene-1,2,4-triol + Oxygen <=> 2-Maleylacetate (R03891, EC 1.13.11.37). Catalysed by hydroxyquinol 1,2-dioxygenase: ABD05_19345.
- 2,5-Dichloro-carboxymethylenebut-2-en-4-olide => 2,5-Dichloro-4-oxohex-2-enedioate. 2,5-Dichloro-carboxymethylenebut-2-en-4-olide + H2O <=> 2,5-Dichloro-4-oxohex-2-enedioate (R06835, EC 3.1.1.45). Catalysed by carboxymethylenebutenolidase: ABD05_17275.
- 2,5-Dichloro-4-oxohex-2-enedioate => 2-Chloro-3-oxoadipate. 2,5-Dichloro-4-oxohex-2-enedioate + 2 NADH + 2 H+ <=> 2-Chloro-3-oxoadipate + Hydrochloric acid + 2 NAD+ (R06848, EC 1.3.1.32). Catalysed by maleylacetate reductase: ABD05_19350.
- Chloroacetic acid => Glycolate. Chloroacetic acid + H2O <=> Glycolate + Hydrochloric acid (R05287, EC 3.8.1.2, 3.8.1.3). Catalysed by 2-haloacid dehalogenase: ABD05_00155, ABD05_16415, ABD05_30320, ABD05_33285; haloacetate dehalogenase: ABD05_04860, ABD05_32215.
- cis-2-Chloro-4-carboxymethylenebut-2-en-1,4-olide => 2-Chloromaleylacetate. cis-2-Chloro-4-carboxymethylenebut-2-en-1,4-olide + H2O <=> 2-Chloromaleylacetate (R05511, EC 3.1.1.45). Catalysed by carboxymethylenebutenolidase: ABD05_17275.
- trans-4-Carboxymethylenebut-2-en-4-olide => 2-Maleylacetate. trans-4-Carboxymethylenebut-2-en-4-olide + H2O <=> 2-Maleylacetate (R06838, EC 3.1.1.45). Catalysed by carboxymethylenebutenolidase: ABD05_17275.
- 4-Chlorocatechol => 3-Chloro-cis,cis-muconate. 4-Chlorocatechol + Oxygen <=> 3-Chloro-cis,cis-muconate (R04258, EC 1.13.11.1). Catalysed by catechol 1,2-dioxygenase: ABD05_17760, ABD05_32050.
- cis-4-Carboxymethylenebut-2-en-4-olide => 2-Maleylacetate. cis-4-Carboxymethylenebut-2-en-4-olide + H2O <=> 2-Maleylacetate (R03893, EC 3.1.1.45). Catalysed by carboxymethylenebutenolidase: ABD05_17275.
- 3-Chloro-cis,cis-muconate => Protoanemonin. 3-Chloro-cis,cis-muconate <=> Protoanemonin + Hydrochloric acid + CO2 (R05390, EC 5.5.1.1). Catalysed by muconate cycloisomerase: ABD05_17755, ABD05_32045.
- Protoanemonin => cis-Acetylacrylate. Protoanemonin + H2O <=> cis-Acetylacrylate (R05510, EC 3.1.1.45). Catalysed by carboxymethylenebutenolidase: ABD05_17275.
- 4-Chlorocatechol => 5-Chloro-2-hydroxymuconic semialdehyde. 4-Chlorocatechol + Oxygen <=> 5-Chloro-2-hydroxymuconic semialdehyde (R05406, EC 1.13.11.2). Catalysed by catechol 2,3-dioxygenase: ABD05_33435.
- Tetrachlorocatechol => Tetrachloro-cis,cis-muconate. Tetrachlorocatechol + Oxygen <=> Tetrachloro-cis,cis-muconate (R09134, EC 1.13.11.1). Catalysed by catechol 1,2-dioxygenase: ABD05_17760, ABD05_32050.
- 2,3,5-Trichlorodienelactone => 2,3,5-Trichloromaleylacetate. 2,3,5-Trichlorodienelactone + H2O <=> 2,3,5-Trichloromaleylacetate (R09136, EC 3.1.1.45). Catalysed by carboxymethylenebutenolidase: ABD05_17275.
- 2,3,5-Trichloromaleylacetate => 2,4-Dichloro-3-oxoadipate. 2,3,5-Trichloromaleylacetate + 2 NADH + 2 H+ <=> 2,4-Dichloro-3-oxoadipate + 2 NAD+ + Hydrochloric acid (R09137, EC 1.3.1.32). Catalysed by maleylacetate reductase: ABD05_19350.
- 2,3,5-Trichloromaleylacetate => 2,4-Dichloro-3-oxoadipate. 2,3,5-Trichloromaleylacetate + 2 NADPH + 2 H+ <=> 2,4-Dichloro-3-oxoadipate + 2 NADP+ + Hydrochloric acid (R09138, EC 1.3.1.32). Catalysed by maleylacetate reductase: ABD05_19350.

Name of this pathway: Chlorocyclohexane and chlorobenzene degradation - Burkholderia pyrrocinia
KEGG pathway bpyr00361
Class: Metabolism > Xenobiotics biodegradation and metabolism
